Heme O biosynthesis in Segetibacter aerophilus

Class: Porphyrin-containing compound metabolism. Proteins placed by automatic annotation (unreviewed entries).

Sub-pathway: heme O from protoheme
Step 1 of 1: heme o synthase (EC 2.5.1.141). Genes: ctaB (SAE01_21230, A0A512BCP1)
  heme b + (2E,6E)-farnesyl diphosphate + H2O = Fe(II)-heme o + diphosphate [RHEA:28070]
